Pathway: Lipoic acid metabolism - Vibrio vulnificus 93U204
KEGG pathway vvl00785
Organism: Vibrio vulnificus 93U204 (Prokaryotes > Bacteria > other Gammaproteobacteria > Vibrio)
The steps and any description are KEGG's general ones. This genome's genes are matched to them by orthology.
Class: Metabolism > Metabolism of cofactors and vitamins

Pyruvate oxidation, pyruvate => acetyl-CoA (module M00307, complete in this genome)
1) Pyruvate + Thiamin diphosphate => 2-(alpha-Hydroxyethyl)thiamine diphosphate. Pyruvate + Thiamin diphosphate <=> 2-(alpha-Hydroxyethyl)thiamine diphosphate + CO2 (R00014, EC 1.2.4.1). Catalysed by pyruvate dehydrogenase E1 component: aceE (VV93_v1c24850).
2) 2-(alpha-Hydroxyethyl)thiamine diphosphate + Enzyme N6-(lipoyl)lysine <=> [Dihydrolipoyllysine-residue acetyltransferase] S-acetyldihydrolipoyllysine + Thiamin diphosphate (R03270, EC 1.2.4.1). Catalysed by pyruvate dehydrogenase E1 component: aceE.
3) [Dihydrolipoyllysine-residue acetyltransferase] S-acetyldihydrolipoyllysine => Acetyl-CoA + Enzyme N6-(dihydrolipoyl)lysine. Acetyl-CoA + Enzyme N6-(dihydrolipoyl)lysine <=> CoA + [Dihydrolipoyllysine-residue acetyltransferase] S-acetyldihydrolipoyllysine (R02569, EC 2.3.1.12). Catalysed by pyruvate dehydrogenase E2 component (dihydrolipoyllysine-residue acetyltransferase): aceF (VV93_v1c24840).
  Alternative to steps 1-3: Pyruvate => Acetyl-CoA. Pyruvate + CoA + NAD+ <=> Acetyl-CoA + CO2 + NADH + H+ (R00209, EC 1.2.1.104). Catalysed by pyruvate dehydrogenase E1 component: aceE; dihydrolipoyl dehydrogenase: VV93_v1c24830; pyruvate dehydrogenase E2 component (dihydrolipoyllysine-residue acetyltransferase): aceF.
4) Enzyme N6-(dihydrolipoyl)lysine <=> Enzyme N6-(lipoyl)lysine. Enzyme N6-(dihydrolipoyl)lysine + NAD+ <=> Enzyme N6-(lipoyl)lysine + NADH + H+ (R07618, EC 1.8.1.4). Catalysed by dihydrolipoyl dehydrogenase: VV93_v1c24830.

Lipoic acid biosynthesis, plants and bacteria, octanoyl-ACP => dihydrolipoyl-E2/H (module M00881, complete in this genome)
1) Octanoyl-[acp] => [Lipoyl-carrier protein E2]-N6-octanoyl-L-lysine. Octanoyl-[acp] + Lipoyl-carrier protein E2 <=> [Lipoyl-carrier protein E2]-N6-octanoyl-L-lysine + Acyl-carrier protein (R12427, EC 2.3.1.181). Catalysed by lipoyl(octanoyl) transferase: lipB (VV93_v1c08380).
2) [Lipoyl-carrier protein E2]-N6-octanoyl-L-lysine => Enzyme N6-(dihydrolipoyl)lysine. [Lipoyl-carrier protein E2]-N6-octanoyl-L-lysine + [Fe-S] cluster scaffold protein carrying a [4Fe-4S]2+ cluster + 2 S-Adenosyl-L-methionine + 2 Reduced [2Fe-2S] ferredoxin + 8 H+ <=> Enzyme N6-(dihydrolipoyl)lysine + [Fe-S] cluster scaffold protein + 2 Hydrogen sulfide + 4 Fe2+ + 2 L-Methionine + 2 5'-Deoxyadenosine + 2 Oxidized [2Fe-2S] ferredoxin (R12423, EC 2.8.1.8). Catalysed by lipoyl synthase: VV93_v1c08370.
3) From the substrate of step 1: Octanoyl-[acp] => [Glycine cleavage system H]-N6-octanoyl-L-lysine. Octanoyl-[acp] + Glycine cleavage system H <=> [Glycine cleavage system H]-N6-octanoyl-L-lysine + Acyl-carrier protein (R12428, EC 2.3.1.181). Catalysed by lipoyl(octanoyl) transferase: lipB.
4) [Glycine cleavage system H]-N6-octanoyl-L-lysine => Dihydrolipoylprotein. [Glycine cleavage system H]-N6-octanoyl-L-lysine + [Fe-S] cluster scaffold protein carrying a [4Fe-4S]2+ cluster + 2 S-Adenosyl-L-methionine + 2 Reduced [2Fe-2S] ferredoxin + 8 H+ <=> Dihydrolipoylprotein + [Fe-S] cluster scaffold protein + 2 Hydrogen sulfide + 4 Fe2+ + 2 L-Methionine + 2 5'-Deoxyadenosine + 2 Oxidized [2Fe-2S] ferredoxin (R12424, EC 2.8.1.8). Catalysed by lipoyl synthase: VV93_v1c08370.

Glycine cleavage system (module M00621, complete in this genome)
1) Glycine + Lipoylprotein <=> [Protein]-S8-aminomethyldihydrolipoyllysine + CO2 (R03425, EC 1.4.4.2). Catalysed by glycine cleavage system P protein (glycine dehydrogenase): VV93_v1c36900.
2) [Protein]-S8-aminomethyldihydrolipoyllysine + Tetrahydrofolate <=> Dihydrolipoylprotein + 5,10-Methylenetetrahydrofolate + Ammonia (R04125, EC 2.1.2.10). Catalysed by glycine cleavage system T protein (aminomethyltransferase): VV93_v1c36940.
3) Dihydrolipoylprotein <=> Lipoylprotein. Dihydrolipoylprotein + NAD+ <=> Lipoylprotein + NADH + H+ (R03815, EC 1.8.1.4). Catalysed by dihydrolipoyl dehydrogenase: VV93_v1c24830.
4) From the substrate of step 2: Glycine + Tetrahydrofolate => Ammonia + 5,10-Methylenetetrahydrofolate. Glycine + Tetrahydrofolate + NAD+ <=> 5,10-Methylenetetrahydrofolate + Ammonia + CO2 + NADH + H+ (R01221, EC 1.4.1.27). Catalysed by glycine cleavage system P protein (glycine dehydrogenase): VV93_v1c36900; dihydrolipoyl dehydrogenase: VV93_v1c24830; glycine cleavage system T protein (aminomethyltransferase): VV93_v1c36940; glycine cleavage system H protein: VV93_v1c36910.

Further reactions
  Links Enzyme N6-(dihydrolipoyl)lysine + 2-Methylpropanoyl-CoA and [Dihydrolipoyllysine-residue (2-methylpropanoyl)transferase] S-(2-methylpropanoyl)dihydrolipoyllysine. 2-Methylpropanoyl-CoA + Enzyme N6-(dihydrolipoyl)lysine <=> CoA + [Dihydrolipoyllysine-residue (2-methylpropanoyl)transferase] S-(2-methylpropanoyl)dihydrolipoyllysine (R02662, EC 2.3.1.168). Catalysed by 2-oxoisovalerate dehydrogenase E2 component (dihydrolipoyl transacylase): pdhC (VV93_v1c39660).
  Links Enzyme N6-(dihydrolipoyl)lysine + (S)-2-Methylbutanoyl-CoA and [Dihydrolipoyllysine-residue (2-methylpropanoyl)transferase] S-(2-methylbutanoyl)dihydrolipoyllysine. (S)-2-Methylbutanoyl-CoA + Enzyme N6-(dihydrolipoyl)lysine <=> CoA + [Dihydrolipoyllysine-residue (2-methylpropanoyl)transferase] S-(2-methylbutanoyl)dihydrolipoyllysine (R03174, EC 2.3.1.168). Catalysed by 2-oxoisovalerate dehydrogenase E2 component (dihydrolipoyl transacylase): pdhC.
  Links Enzyme N6-(dihydrolipoyl)lysine + 3-Methylbutanoyl-CoA and [Dihydrolipoyllysine-residue (2-methylpropanoyl)transferase] S-(3-methylbutanoyl)dihydrolipoyllysine. 3-Methylbutanoyl-CoA + Enzyme N6-(dihydrolipoyl)lysine <=> CoA + [Dihydrolipoyllysine-residue (2-methylpropanoyl)transferase] S-(3-methylbutanoyl)dihydrolipoyllysine (R04097, EC 2.3.1.168). Catalysed by 2-oxoisovalerate dehydrogenase E2 component (dihydrolipoyl transacylase): pdhC.
  2-Oxoglutarate + Thiamin diphosphate => 3-Carboxy-1-hydroxypropyl-ThPP. 2-Oxoglutarate + Thiamin diphosphate <=> 3-Carboxy-1-hydroxypropyl-ThPP + CO2 (R00621, EC 1.2.4.2). Catalysed by 2-oxoglutarate dehydrogenase E1 component: sucA (VV93_v1c09550).
  3-Carboxy-1-hydroxypropyl-ThPP + Enzyme N6-(lipoyl)lysine <=> [Dihydrolipoyllysine-residue succinyltransferase] S-succinyldihydrolipoyllysine + Thiamin diphosphate (R03316, EC 1.2.4.2). Catalysed by 2-oxoglutarate dehydrogenase E1 component: sucA.
  Links Thiamin diphosphate + 3-Methyl-2-oxobutanoic acid and 2-Methyl-1-hydroxypropyl-ThPP. 3-Methyl-2-oxobutanoic acid + Thiamin diphosphate <=> 2-Methyl-1-hydroxypropyl-ThPP + CO2 (R07599, EC 1.2.4.4). Catalysed by 2-oxoisovalerate dehydrogenase E1 component subunit alpha: pdhA (VV93_v1c39640); 2-oxoisovalerate dehydrogenase E1 component subunit beta: pdhB (VV93_v1c39650).
  Links 2-Methyl-1-hydroxypropyl-ThPP + Enzyme N6-(lipoyl)lysine and Thiamin diphosphate + [Dihydrolipoyllysine-residue (2-methylpropanoyl)transferase] S-(2-methylpropanoyl)dihydrolipoyllysine. 2-Methyl-1-hydroxypropyl-ThPP + Enzyme N6-(lipoyl)lysine <=> [Dihydrolipoyllysine-residue (2-methylpropanoyl)transferase] S-(2-methylpropanoyl)dihydrolipoyllysine + Thiamin diphosphate (R07600, EC 1.2.4.4). Catalysed by 2-oxoisovalerate dehydrogenase E1 component subunit alpha: pdhA; 2-oxoisovalerate dehydrogenase E1 component subunit beta: pdhB.
  Links Thiamin diphosphate + 4-Methyl-2-oxopentanoate and 3-Methyl-1-hydroxybutyl-ThPP. 4-Methyl-2-oxopentanoate + Thiamin diphosphate <=> 3-Methyl-1-hydroxybutyl-ThPP + CO2 (R07601, EC 1.2.4.4). Catalysed by 2-oxoisovalerate dehydrogenase E1 component subunit alpha: pdhA; 2-oxoisovalerate dehydrogenase E1 component subunit beta: pdhB.
  Links 3-Methyl-1-hydroxybutyl-ThPP + Enzyme N6-(lipoyl)lysine and Thiamin diphosphate + [Dihydrolipoyllysine-residue (2-methylpropanoyl)transferase] S-(3-methylbutanoyl)dihydrolipoyllysine. 3-Methyl-1-hydroxybutyl-ThPP + Enzyme N6-(lipoyl)lysine <=> [Dihydrolipoyllysine-residue (2-methylpropanoyl)transferase] S-(3-methylbutanoyl)dihydrolipoyllysine + Thiamin diphosphate (R07602, EC 1.2.4.4). Catalysed by 2-oxoisovalerate dehydrogenase E1 component subunit alpha: pdhA; 2-oxoisovalerate dehydrogenase E1 component subunit beta: pdhB.
  Links Thiamin diphosphate + (S)-3-Methyl-2-oxopentanoic acid and 2-Methyl-1-hydroxybutyl-ThPP. (S)-3-Methyl-2-oxopentanoic acid + Thiamin diphosphate <=> 2-Methyl-1-hydroxybutyl-ThPP + CO2 (R07603, EC 1.2.4.4). Catalysed by 2-oxoisovalerate dehydrogenase E1 component subunit alpha: pdhA; 2-oxoisovalerate dehydrogenase E1 component subunit beta: pdhB.
  Links 2-Methyl-1-hydroxybutyl-ThPP + Enzyme N6-(lipoyl)lysine and Thiamin diphosphate + [Dihydrolipoyllysine-residue (2-methylpropanoyl)transferase] S-(2-methylbutanoyl)dihydrolipoyllysine. 2-Methyl-1-hydroxybutyl-ThPP + Enzyme N6-(lipoyl)lysine <=> [Dihydrolipoyllysine-residue (2-methylpropanoyl)transferase] S-(2-methylbutanoyl)dihydrolipoyllysine + Thiamin diphosphate (R07604, EC 1.2.4.4). Catalysed by 2-oxoisovalerate dehydrogenase E1 component subunit alpha: pdhA; 2-oxoisovalerate dehydrogenase E1 component subunit beta: pdhB.
  [Dihydrolipoyllysine-residue succinyltransferase] S-glutaryldihydrolipoyllysine => Enzyme N6-(dihydrolipoyl)lysine + Glutaryl-CoA. Glutaryl-CoA + Enzyme N6-(dihydrolipoyl)lysine <=> CoA + [Dihydrolipoyllysine-residue succinyltransferase] S-glutaryldihydrolipoyllysine (R02571, EC 2.3.1.61). Catalysed by 2-oxoglutarate dehydrogenase E2 component (dihydrolipoamide succinyltransferase): sucB (VV93_v1c09560).
  [Dihydrolipoyllysine-residue succinyltransferase] S-succinyldihydrolipoyllysine => Succinyl-CoA + Enzyme N6-(dihydrolipoyl)lysine. Succinyl-CoA + Enzyme N6-(dihydrolipoyl)lysine <=> CoA + [Dihydrolipoyllysine-residue succinyltransferase] S-succinyldihydrolipoyllysine (R02570, EC 2.3.1.61). Catalysed by 2-oxoglutarate dehydrogenase E2 component (dihydrolipoamide succinyltransferase): sucB.

Modules complete in this genome
  Glycine cleavage system (M00621)
  Pyruvate oxidation, pyruvate => acetyl-CoA (M00307)
  Lipoic acid biosynthesis, plants and bacteria, octanoyl-ACP => dihydrolipoyl-E2/H (M00881)
